hereditary spastic paraplegia 78
Mus musculus, Rat Genome Database disease ontology annotations

A hereditary spastic paraplegia characterized predominantly by spasticity and muscle weakness of the lower limbs that has material basis in homozygous or compound heterozygous mutation in the ATP13A2 gene on chromosome 1p36.13.

Identifier: DOID:0112348
Synonyms: AUTOSOMAL RECESSIVE SPASTIC PARAPLEGIA TYPE 78; spastic paraplegia 78 autosomal recessive; SPG78
Parent terms: is a autosomal recessive disease; is a hereditary spastic paraplegia
Evidence codes: ISO sequence orthology

Genes annotated directly (1):
- Atp13a2 (ATPase type 13A2): ISO from OMIM; ISO from ClinVar PMID:16199547
